AGORA2 Mobiluncus holmesii ATCC 35242: Heme synthesis
Organism: Mobiluncus holmesii ATCC 35242
8 reactions and 10 genes.
Reactions are grouped by the subsystem they have in other AGORA2 strains.

reaction | equation | compartment | EC | gene rule | PMID
Ferrochelatase, Cytosol | Fe2+ + Protoporphyrin → 2 H+ + Protoheme | cytoplasm | - | HMPREF0576_RS07640 | -
glutamate-1-semialdehyde aminotransferase | L-Glutamate 1-semialdehyde ⇌ 5-Amino-4-oxopentanoate | cytoplasm | 5.4.3.8 | HMPREF0576_RS07605 or HMPREF0576_RS01125 or HMPREF0576_RS00860 | -
Porphobilinogen Synthase | 2 5-Amino-4-oxopentanoate → 2 H2O + H+ + Porphobilinogen | cytoplasm | 4.2.1.24 | HMPREF0576_RS07610 | -
Hydroxymethylbilane Synthase | H2O + 4 Porphobilinogen → Hydroxymethylbilane + 4 Ammonium | cytoplasm | 2.5.1.61, 4.3.1.8 | HMPREF0576_RS07620 | -
Uroporphyrinogen-Iii Synthase | Hydroxymethylbilane → H2O + Uroporphyrinogen III | cytoplasm | 4.2.1.75 | HMPREF0576_RS07615 | -
Uroporphyrinogen Decarboxylase (Uroporphyrinogen Iii) | 4 H+ + Uroporphyrinogen III → 4 CO2 + Coproporphyrinogen III | cytoplasm | 4.1.1.37 | HMPREF0576_RS07455 or HMPREF0576_RS07630 | -
Coproporphyrinogen Oxidase (O2 Required) | Coproporphyrinogen III + 2 H+ + O2 → 2 CO2 + 2 H2O + Protoporphyrinogen IX | cytoplasm | 1.3.3.3 | HMPREF0576_RS05525 | -
uroporphyrinogen decarboxylase (uroporphyrinogen I) | UroporphyrinogenI + 4 H+ → 4 CO2 + Coproporphyrinogen I | cytoplasm | 4.1.1.37 | HMPREF0576_RS07455 or HMPREF0576_RS07630 | -

Genes: HMPREF0576_RS05525, HMPREF0576_RS07640, HMPREF0576_RS07605, HMPREF0576_RS01125, HMPREF0576_RS00860, HMPREF0576_RS07620, HMPREF0576_RS07610, HMPREF0576_RS07615, HMPREF0576_RS07455, HMPREF0576_RS07630